A KEGG organism pathway
Organism: Mucilaginibacter sp. cycad4 (Prokaryotes > Bacteria > Bacteroidota > Mucilaginibacter)
Projected from a reference pathway through KEGG orthologs, so not all of it need apply to this organism.

Genes
SNE26_01420

Name of this pathway: Limonene and pinene degradation - Mucilaginibacter sp. cycad4
KEGG pathway muy00903
Class: Metabolism > Metabolism of terpenoids and polyketides
